Organism: Saliniradius amylolyticus. Proteins placed by automatic annotation (unreviewed entries).

Sub-pathway: glutathione from L-cysteine and L-glutamate
Step 1 of 2: glutamate--cysteine ligase (EC 6.3.2.2). Genes: gshA (HMF8227_01973, A0A2S2E482)
  L-cysteine + L-glutamate + ATP = gamma-L-glutamyl-L-cysteine + ADP + phosphate + H(+) [RHEA:13285]
Step 2 of 2: glutathione synthase (EC 6.3.2.3). Genes: gshB (HMF8227_02416, A0A2S2E5C9)
  gamma-L-glutamyl-L-cysteine + glycine + ATP = glutathione + ADP + phosphate + H(+) [RHEA:13557]

Pathway: glutathione biosynthesis (sulfur metabolism) in Saliniradius amylolyticus.
